1891097.9 (emmamglass/ProbioticsAndWomensHealth), a genome-scale metabolic model of Macrococcoides goetzii: subsystems with one or two reactions
The model file names no subsystems; reactions are grouped by the subsystem or pathway that their identifiers have in BiGG, VMH, KEGG or MetaCyc, so a group may be only a fragment of its pathway.
Identifiers like macr:BHM04_09525 are KEGG genes, often of other species, which seem to stand in for this genome's matching genes.

molybdenum cofactor biosynthesis
- Molybdopterin + ATP ⇌ 5'-O-{[({[(5aR,8R,9aR)-2-amino-4-oxo-6-sulfanyl-7-sulfido-3,5,5a,8,9a,10-hexahydro-4H-pyrano[3,2-g]pteridin-8-yl]methoxy}phosphinato)oxy]phosphinato}adenosine + PPi in the cytosol. ATP:molybdopterin adenylyltransferase (EC 2.7.7.75), encoded by macr:BHM04_09525.
- Molybdate + 5'-O-{[({[(5aR,8R,9aR)-2-amino-4-oxo-6-sulfanyl-7-sulfido-3,5,5a,8,9a,10-hexahydro-4H-pyrano[3,2-g]pteridin-8-yl]methoxy}phosphinato)oxy]phosphinato}adenosine + H+ ⇌ Mo-molybdopterin + H2O + AMP in the cytosol. Adenylyl-Molybdopterin:Molybdate Molybdate Transferase (Amp-Forming) (EC 2.10.1.1), encoded by lxl:KDY119_02433 or iva:Isova_2221 or macr:BHM04_09515 or aai:AARI_04680 or tht:E2K93_13140.

Butirosin and neomycin biosynthesis
- FMNH2 + NAD ⇌ FMN + NADH + H+ in the cytosol. FMNH2:NAD+ oxidoreductase (EC 1.5.1.-, 1.5.1.29, 1.5.1.39), encoded by lje:BUE77_07800.
- NADPH + FMN + H+ ⇌ NADP + FMNH2 in the cytosol. FMN reductase (EC 1.5.1.-, 1.5.1.29, 1.5.1.38), encoded by macr:BHM04_00965.

unsaturated, even numbered fatty acid beta-oxidation
- 3-Hydroxybutanoyl-CoA ⇌ H2O + Crotonyl-CoA in the cytosol. Atech2 (EC 4.2.1.119, 4.2.1.17, 4.2.1.55), encoded by dex:HWD60_13890.

superpathway of seleno-compound metabolism
- O-Acetyl-L-serine + Selenide ⇌ Selenocysteine + Acetate in the cytosol. O3-Acetyl-L-serine acetate-lyase (adding hydrogen sulfide) (EC 2.5.1.47), encoded by carc:NY10_1407 or mcak:MCCS_24650 or pfla:Pflav_073950.

C5-Branched dibasic acid metabolism
- Itaconate + ATP + CoA ⇌ Itaconyl-CoA + ADP + Phosphate in the cytosol. Itaconate--CoA ligase (ADP-forming) (EC 6.2.1.5), encoded by mcak:MCCS_10730 or macr:BHM04_05030.

cyanate degradation
- H+ + H2CO3 ⇌ H2O + CO2 in the cytosol. Carbonic acid hydro-lyase (EC 4.2.1.1), encoded by mei:Msip34_0490 or mrm:A7982_13556 or macr:BHM04_00620 or asip:AQUSIP_11000 or cyp:PCC8801_0975 or cyc:PCC7424_3535.

Geraniol degradation
- 3-Hydroxy-5-methylhex-4-enoyl-CoA + NAD ⇌ 5-Methyl-3-oxo-4-hexenoyl-CoA + NADH + H+ in the cytosol. 3-hydroxy-5-methylhex-4-enoyl-CoA:NAD+ oxidoreductase (EC 1.1.1.35), encoded by sff:FOB90_07545.

Biosynthesis of unsaturated fatty acids
- 3-Oxostearoyl-CoA + NADPH + H+ ⇌ 3-Hydroxystearoyl-CoA + NADP in the cytosol. rxn07573 (EC 1.1.1.-), encoded by macr:BHM04_05130 or mcl:MCCL_0412 or macr:BHM04_05505 or macr:BHM04_10335 or macr:BHM04_08375 or macr:BHM04_04755.

Styrene degradation
- Acrylamide + H2O → Acrylate + NH3 in the cytosol. Acrylamidase (EC 3.5.1.4), encoded by lagg:B0E33_10030 or vei:Veis_0353.
- 3-Vinylcatechol + O2 → 2-Hydroxy-6-oxoocta-2,4,7-trienoate + H+ in the cytosol. rxn03704 (EC 1.13.11.2), encoded by macr:BHM04_00040.

Phosphonate and phosphinate metabolism
- Demethylphosphinothricin + Acetyl-CoA ⇌ N-Adpt + CoA + H+ in the cytosol. acetyl-CoA:demethylphosphinothricin N-acetyltransferase (EC 2.3.1.-, 2.3.1.183), encoded by sgs:AVL59_43885 or mmw:Mmwyl1_0488.

enterobacterial common antigen biosynthesis
- UDP-N-acetylglucosamine + Undecaprenylphosphate ⇌ Undecaprenyl diphospho N-acetyl-glucosamine + UMP in the cytosol. Udp-N-Acetyl-D-Glucosamine:Undecaprenyl-Phosphate N-Acetyl-D-Glucosamine Phosphotransferase (EC 2.7.8.33), encoded by macr:BHM04_07060.

Tyrosine metabolism
- 3-Fumarylpyruvate + H2O → Pyruvate + H+ + Fumarate in the cytosol. 3-Fumarylpyruvate Fumarylhydrolase (EC 3.7.1.-, 3.7.1.20, 3.7.1.5), encoded by gsr:GS3922_09205.
- 3,4-Dihydroxymandelaldehyde + NADH + H+ ⇌ 3,4-Dihydroxyphenylethyleneglycol + NAD in the cytosol. 3,4-Dihydroxyphenylglycolaldehyde Reductase (EC 1.1.1.1), encoded by macr:BHM04_07700 or mcak:MCCS_00660.

Aminoacyl-tRNA biosynthesis
- Glu-tRNA(Gln) + H2O + ATP + L-Glutamine ⇌ Gln-tRNA(Gln) + ADP + Phosphate + L-Glutamate + H+ in the cytosol. Glu-Trna(Gln):L-Glutamine Amido-Ligase(Adp-Forming) (EC 6.3.5.7), encoded by macr:BHM04_00480 or macr:BHM04_00485 or macr:BHM04_00490.
- Asn-tRNA(Asn) + ADP + Phosphate + L-Glutamate + 2 H+ ⇌ Asp-tRNA(Asn) + H2O + ATP + L-Glutamine in the cytosol. Asp-tRNA(Asn):L-glutamine amido-ligase (ADP-forming) (EC 6.3.5.6), encoded by macr:BHM04_00480 or macr:BHM04_00485 or macr:BHM04_00490.

Phenylpropanoid biosynthesis
- beta-D-Glucosyl-2-coumarinate + H2O ⇌ beta-D-Glucose + 2-Coumarinate in the cytosol. Beta-D-Glucosyl-2-Coumarinate Glucohydrolase (EC 3.2.1.21), encoded by noa:BKM31_32915.
- 5-Hydroxyferuloyl-CoA + S-Adenosyl-L-methionine ⇌ Sinapoyl-CoA + S-Adenosyl-homocysteine + H+ in the cytosol. S-Adenosyl-L-Methionine:Caffeoyl-Coa 3-O-Methyltransferase (EC 2.1.1.104), encoded by bce:BC4378.

Taurine and hypotaurine metabolism
- Phosphate + Acetyl-CoA ⇌ CoA + Acetylphosphate in the cytosol. Acetyl-Coa:Phosphate Acetyltransferase (EC 2.3.1.8), encoded by macr:BHM04_11560.
- ATP + Acetate ⇌ ADP + Acetylphosphate in the cytosol. Acetate Kinase (Ec:2.7.2.1) (EC 2.7.2.15), encoded by macr:BHM04_01975 or achr:C2U31_11105.

Ascorbate and aldarate metabolism
- Glucurone + 2 H2O + NAD ⇌ D-Glucarate + NADH + 3 H+ in the cytosol. D-Glucuronolactone:NAD+ oxidoreductase (EC 1.2.1.3), encoded by macr:BHM04_07695 or macr:BHM04_00375 or sld:T261_0279.

superpathway of cytosolic glycolysis (plants), pyruvate dehydrogenase and TCA cycle
- NAD + CoA + 2-Oxoglutarate ⇌ NADH + CO2 + Succinyl-CoA in the cytosol. 2-Oxoglutarate dehydrogenase complex (EC 1.2.1.M9, 1.2.4.2, 1.8.1.4), encoded by macr:BHM04_03805 or jda:BW727_101906 or macr:BHM04_05905 or slz:B5P37_05650 or macr:BHM04_03810.

glycerol degradation V
- Glycerone + Phosphoenolpyruvate → Pyruvate + Glycerone-phosphate in the cytosol. Phosphoenolpyruvate:glycerone phosphotransferase (EC 2.7.1.121), encoded by cai:Caci_1098 or alf:CFBP5473_16445 or lne:FZC33_06400.

Arachidonic acid metabolism
- 15(S)-HPETE + 2 GSH → Oxidized glutathione + 15(S)-HETE + H2O in the cytosol. Glutathione: 15-HPETE oxidoreductase (EC 1.11.1.9), encoded by macr:BHM04_04565.
- 5(S)-HPETE + 2 GSH → 5-HETE + H2O + Oxidized glutathione in the cytosol. Glutathione: 5-HPETE oxidoreductase (EC 1.11.1.9), encoded by macr:BHM04_04565.

Sphingolipid metabolism
- Sulfatide + H2O ⇌ Cerebroside + Sulfate + H+ in the cytosol. Sulfatide sulfohydrolase (EC 3.1.6.1, 3.1.6.8), encoded by vir:X953_15095.

Steroid hormone biosynthesis
- Estrone 3-sulfate + H2O → Estrone + Sulfate + H+ in the cytosol. Estrone 3-sulfate sulfohydrolase (EC 3.1.6.1, 3.1.6.2), encoded by vir:X953_15095.

beta-alanine biosynthesis II
- ATP + CoA + Propionate → PPi + AMP + H+ + Propionyl-CoA in the cytosol. Propionate--Coa Ligase (EC 6.2.1.1, 6.2.1.17), encoded by rch:RUM_09930 or macr:BHM04_01840.

pyruvate fermentation to acetate and lactate I
- NAD + CoA + Pyruvate ⇌ NADH + CO2 + Acetyl-CoA in the cytosol. Pyruvate Dehydrogenase (EC 1.2.1.-, 1.2.1.M10, 1.2.4.1), encoded by jda:BW727_101906 or slz:B5P37_05655 or slz:B5P37_05665 or macr:BHM04_05905 or slz:B5P37_05660 or slz:B5P37_05650 or macr:BHM04_05910 or macr:BHM04_05920 or macr:BHM04_05915.

base-degraded thiamine salvage
- NH3 + Toxopyrimidine → (4-amino-2-methylpyrimidin-5-yl)methanaminium + H2O + H+ in the cytosol. 4-amino-5-aminomethyl-2-methylpyrimidine aminohydrolase (EC 3.5.99.2), encoded by macr:BHM04_12200 or macr:BHM04_05500.

Polyketide sugar unit biosynthesis
- dTDP-3-amino-3,6-dideoxy-D-glucose + 2 S-Adenosyl-L-methionine → dTDP-D-mycaminose + 2 S-Adenosyl-homocysteine + 2 H+ in the cytosol. S-Adenosyl-L-Methionine:Dtdp-3-Amino-3,6-Dideoxy-Alpha-D-Glucopyranose 3-N,N-Dimethyltransferase (EC 2.1.1.235), encoded by samb:SAM23877_5630.

Ether lipid metabolism
- Plasmenylethanolamine + H2O ⇌ 2-Acyl-1-(1-alkenyl)-sn-glycero-3-phosphate + H+ + Aminoethanol in the cytosol. R07385 (EC 3.1.4.4), encoded by brad:BF49_6978 or fsi:Flexsi_0525.

citrate lyase activation
- ATP + Dephospho-CoA ⇌ 2'-(5''-triphosphoribosyl)-3'-dephospho-CoA + Adenine in the cytosol. Atp:3'-Dephospho-Coa 5-Triphosphoribosyltransferase (EC 2.4.2.52, 2.7.8.25), encoded by auh:AWM75_07060.

S-methyl-5'-thioadenosine degradation III
- H2O + H+ + 5-Methylthioadenosine ⇌ 5'-Deoxy-5'-methylthioinosine + NH3 in the cytosol. S-Methyl-5'-Thioadenosine Amidohydrolase (EC 3.5.4.31), encoded by dmi:Desmer_1312.

Lysine degradation
- 5-Oxopentanoate + H2O + NAD ⇌ Glutarate + NADH + 2 H+ in the cytosol. glutarate-semialdehyde:NAD+ oxidoreductase (EC 1.2.1.20), encoded by macr:BHM04_09465.
- D-Lysine + 2-Oxo acid ⇌ 2-Oxo-6-aminocaproate + D-Amino acid in the cytosol. D-Lysine:2-oxocarboxylate aminotransferase (EC 2.6.1.21), encoded by macr:BHM04_01730.

Lipopolysaccharide biosynthesis
- UDP-3-O-(beta-hydroxymyristoyl)-N-acetylglucosamine + H2O ⇌ UDP-3-O-(beta-hydroxymyristoyl)-D-glucosamine + Acetate in the cytosol. LpxC deacetylase (EC 3.5.1.108), encoded by bpo:BP951000_0642.
- KDO-lipid IV(A) + ATP ⇌ 4-O-Phospho-alpha-Kdo-(2->6)-lipid IVA + ADP + H+ in the cytosol. Atp:(Kdo)-Lipid Iva 3-Deoxy-Alpha-D-Manno-Oct-2-Ulopyranose 4-Phosphotransferase (EC 2.7.1.166), encoded by mgra:A4G16_01935.

trehalose degradation I (low osmolarity)
- H2O + Trehalose 6-phosphate ⇌ beta-D-Glucose + beta-D-Glucose 6-phosphate in the cytosol. R06113 (EC 3.2.1.122, 3.2.1.93), encoded by macr:BHM04_10925.

Caprolactam degradation
- N-Cyclohexylformamide + H+ ⇌ Cyclohexyl isocyanide + H2O in the cytosol. N-cyclohexylformamide hydro-lyase (EC 4.2.1.103), encoded by strs:SSAL8618_00965 or bdf:WI26_18185.
- 2-Oxepanone + H2O → 6-Hydroxyhexanoate + H+ in the cytosol. epsilon-Caprolactone lactonohydrolase (EC 3.1.1.-, 3.1.1.17), encoded by mfj:MFLOJ_45320 or lmoi:VV02_16325.

Lipoic acid metabolism
- (R)-Lipoic acid + ATP → PPi + Lipoyl-AMP in the cytosol. ATP:lipoate adenylyltransferase (EC 2.7.7.63), encoded by macr:BHM04_01130 or mta:Moth_1939 or mal:MAGa0090.
- Lipoyl-AMP + Apoprotein ⇌ AMP + 2 H+ + Protein N6-(lipoyl)lysine in the cytosol. rxn07585 (EC 2.7.7.63), encoded by macr:BHM04_01130 or mta:Moth_1939 or mal:MAGa0090.

Biosynthesis of ansamycins
- Aminofructose 6-phosphate + ribose-5-phosphate ⇌ Iminoerythrose 4-phosphate + Sedoheptulose7-phosphate in the cytosol. 1-deoxy-1-imino-D-erythrose 4-phosphate synthase (EC 2.2.1.1), encoded by macr:BHM04_04390.

Carbon fixation in photosynthetic organisms
- D-fructose-6-phosphate + Glyceraldehyde3-phosphate ⇌ D-Erythrose4-phosphate + D-Xylulose5-phosphate in the cytosol. Transketolase, Putative (EC 2.2.1.1), encoded by macr:BHM04_04390.
- Glycerone-phosphate + D-Erythrose4-phosphate ⇌ Sedoheptulose 1,7-bisphosphate in the cytosol. Sedoheptulose 1,7-Bisphosphate D-Glyceraldehyde-3-Phosphate-Lyase (EC 4.1.2.-, 4.1.2.13), encoded by macr:BHM04_12035.

D-Arginine and D-ornithine metabolism
- D-Arginine + 2-Oxo acid ⇌ 2-Oxo-5-guanidinopentanoate + D-Amino acid in the cytosol. D-Arginine:2-oxoglutarate aminotransferase (EC 2.6.1.21), encoded by macr:BHM04_01730.
- D-Ornithine + 2-Oxo acid ⇌ 2-Oxo-5-aminovalerate + D-Amino acid in the cytosol. D-Ornithine:2-oxoglutarate aminotransferase (EC 2.6.1.21), encoded by macr:BHM04_01730.

Naphthalene degradation
- (2-Naphthyl)methanol + NAD ⇌ 2-Naphthaldehyde + NADH + H+ in the cytosol. Alcohol:Nad+ Oxidoreductase (EC 1.1.1.1), encoded by macr:BHM04_07700 or mcak:MCCS_00660.
- 1-Naphthalenemethanol + NAD ⇌ 1-Naphthaldehyde + NADH + H+ in the cytosol. 1-Hydroxymethylnaphthalene:Nad+ Oxidoreductase (EC 1.1.1.1), encoded by macr:BHM04_07700 or mcak:MCCS_00660.

Retinol metabolism
- Retinol + NAD ⇌ Retinal + NADH + H+ in the cytosol. Retinol Dehydrogenase (EC 1.1.1.1, 1.1.1.105), encoded by macr:BHM04_07700 or mcak:MCCS_00660.

rubber biosynthesis
- Isopentenyldiphosphate + Farnesyldiphosphate → trans,trans,cis-Geranylgeranyl diphosphate + PPi + H+ in the cytosol. Farnesyl Diphosphate:Isopentenyl Diphosphate Farnesyl Cistransferase (EC 2.5.1.-), no gene assigned.

Carbon fixation pathways in prokaryotes
- CoA + CO + 5-Methyltetrahydrofolate → Acetyl-CoA + H+ + Tetrahydrofolate in the cytosol. rxn40099_c, no gene assigned.

oleoresin monoterpene volatiles biosynthesis
- Geranyldiphosphate → (-)-beta-Phellandrene + PPi + H+ in the cytosol. (-)-Beta-Phellandrene Synthase (EC 4.2.3.52), no gene assigned.

L-lysine biosynthesis I
- Pyruvate + L-Aspartate4-semialdehyde → Dihydrodipicolinate + 2 H2O + H+ in the cytosol. L-Aspartate-4-Semialdehyde Hydro-Lyase (Adding Pyruvate And Cyclizing) (EC 4.2.1.52), no gene assigned.

superpathway of phospholipid biosynthesis I (bacteria)
- Glycerol-3-phosphate + strcoa ⇌ 1-octadecanoyl-sn-glycerol 3-phosphate + CoA in the cytosol. Acyl-Coa:Sn-Glycerol-3-Phosphate 1-O-Acyltransferase (EC 2.3.1.15), no gene assigned.

capsaicin biosynthesis
- 3 H2O + H+ + Isobutyryl-CoA + 2 Malonyl-acyl-carrierprotein- ⇌ (E)-8-methyl-6-nonenoate + 4 O2 + CoA + 2 ACP in the cytosol. RXN-8926, no gene assigned.
- 9 NADPH + 8 H+ + Isobutyryl-CoA + 2 Malonyl-acyl-carrierprotein- ⇌ 5 H2O + 9 NADP + CoA + 2 ACP + (E)-8-methyl-6-nonenoate in the cytosol. rxn41088_c, no gene assigned.

iron reduction and absorption
- 2 Fe2+ [extracellular] ⇌ 2 Fe2+ [cytosol]. RXN-9458.ce, no gene assigned.

nitrate reduction I (denitrification)
- Nitrite [extracellular] + Nitrate [extracellular] ⇌ Nitrite [cytosol] + Nitrate [cytosol]. nitrate transport in via nitrite antiport, no gene assigned.

poly(ribitol phosphate) wall teichoic acid biosynthesis I (B. subtilis)
- Undecaprenyl diphospho N-acetyl-glucosamine + UDP-N-acetyl-D-mannosamine ⇌ N-Acetyl-beta-D-mannosaminyl-1,4-N-acetyl-D- glucosaminyldiphosphoundecaprenol + UDP in the cytosol. Udp-N-Acetyl-D-Mannosamine:N-Acetyl-Beta-D-Glucosaminyldiphosphoundecaprenol Beta-1,4-N-Acetylmannosaminyltransferase (EC 2.4.1.187), no gene assigned.

9-decynoate biosynthesis
- Decanoate + ATP + ACP ⇌ PPi + AMP + H+ + Decanoyl-ACP in the cytosol. acyl-[acyl-carrier-protein] synthetase  (n-C10:0) (EC 6.2.1.20), no gene assigned.

Monoterpenoid biosynthesis
- H2O + Geranyldiphosphate ⇌ Fenchyl alcohol + PPi + H+ in the cytosol. Geranyl-Diphosphate Diphosphate-Lyase [Cyclizing, (-)-Endo-Fenchol-Forming] (EC 4.2.3.10), no gene assigned.

hydrogen production I
- NAD + 2 H2 + 2 Oxidized-ferredoxins ⇌ NADH + 3 H+ + 2 Reduced-ferredoxins in the cytosol. bifurcating [FeFe] hydrogenase (EC 1.12.1.4), no gene assigned.

assimilatory sulfate reduction II
- 3 H2O + H2S + 6 Oxidized-ferredoxins ⇌ 6 H+ + Sulfite + 6 Reduced-ferredoxins in the cytosol. SULFITE-REDUCTASE-FERREDOXIN-RXN (EC 1.8.7.1), no gene assigned.